Galactose metabolism in Marmota monax

Class: Carbohydrate metabolism. Proteins placed by automatic annotation (unreviewed entries).

Member: aldose 1-epimerase (EC 5.1.3.3). Genes: MONAX_5E033765 (A0A5E4CKV1)
  alpha-D-glucose = beta-D-glucose [RHEA:10264]
  alpha-D-galactose = beta-D-galactose [RHEA:28675]
Member: UDP-glucose--hexose-1-phosphate uridylyltransferase (EC 2.7.7.12). Genes: MONAX_5E041868 (A0A5E4A5S3), MONAX_5E003396 (A0A5E4DC74)
  alpha-D-galactose 1-phosphate + UDP-alpha-D-glucose = alpha-D-glucose 1-phosphate + UDP-alpha-D-galactose [RHEA:13989]
Member: aldose 1-epimerase (EC 5.1.3.3). Genes: MONAX_5E004656 (A0A5E4BZ12), MONAX_5E034718 (A0A5E4CM27), MONAX_5E016942 (A0A5E4CMA0)
  alpha-D-galactose = beta-D-galactose [RHEA:28675]
Other members. Genes: MONAX_5E031616 (A0A5E4BWY3)
